Fatty acid biosynthesis in Helicobacter japonicus

Class: Lipid metabolism. Proteins placed by automatic annotation (unreviewed entries).

Member: enoyl-[acyl-carrier-protein] reductase (NADH) (EC 1.3.1.9). Genes: fabI (LS65_002345, A0A4U8TSH2)
  a 2,3-saturated acyl-[ACP] + NAD(+) = a (2E)-enoyl-[ACP] + NADH + H(+) [RHEA:10240]
Member: beta-ketoacyl-[acyl-carrier-protein] synthase III (EC 2.3.1.180). Genes: fabH (LS65_006460, A0A4U8TL94)
  malonyl-[ACP] + acetyl-CoA + H(+) = 3-oxobutanoyl-[ACP] + CO2 + CoA [RHEA:12080]
Member: 3-oxoacyl-[acyl-carrier-protein] reductase (EC 1.1.1.100). Genes: fabG (LS65_003560, A0A4U8TQ20)
  a (3R)-hydroxyacyl-[ACP] + NADP(+) = a 3-oxoacyl-[ACP] + NADPH + H(+) [RHEA:17397]
Member: beta-ketoacyl-[acyl-carrier-protein] synthase I (EC 2.3.1.41); beta-ketoacyl-[acyl-carrier-protein] synthase II (EC 2.3.1.179). Genes: LS65_003580 (A0A4U8TQP5)
  a fatty acyl-[ACP] + malonyl-[ACP] + H(+) = a 3-oxoacyl-[ACP] + holo-[ACP] + CO2 [RHEA:22836]
  (9Z)-hexadecenoyl-[ACP] + malonyl-[ACP] + H(+) = 3-oxo-(11Z)-octadecenoyl-[ACP] + holo-[ACP] + CO2 [RHEA:55040]
Other members. Genes: accB (LS65_008305, A0A4U8TIJ5), acpP (LS65_003575, A0A4U8TTB0)
